Organism: Klebsiella aerogenes KCTC 2190. Proteins placed by automatic annotation (unreviewed entries).

Member: glycerol-3-phosphate dehydrogenase [NAD(P)(+)] (EC 1.1.1.94); glycerol-3-phosphate dehydrogenase (NAD(+)) (EC 1.1.1.8). Genes: gpsA (EAE_06250, A0A0H3FTT4)
  sn-glycerol 3-phosphate + NAD(+) = dihydroxyacetone phosphate + NADH + H(+) [RHEA:11092]
  sn-glycerol 3-phosphate + NADP(+) = dihydroxyacetone phosphate + NADPH + H(+) [RHEA:11096]

Pathway: glycerophospholipid metabolism (membrane lipid metabolism) in Klebsiella aerogenes KCTC 2190.
